Organism: Pseudarthrobacter equi. Proteins placed by automatic annotation (unreviewed entries).

Sub-pathway: glycine from L-threonine
Step 1 of 2: L-threonine 3-dehydrogenase (EC 1.1.1.103). Genes: tdh (SAMN04489743_1674, A0A1H1XJH6)
  L-threonine + NAD(+) = (2S)-2-amino-3-oxobutanoate + NADH + H(+) [RHEA:13161]
Step 2 of 2: glycine C-acetyltransferase (EC 2.3.1.29). Genes: kbl (SAMN04489743_1675, A0A1H1XJK5)
  glycine + acetyl-CoA = (2S)-2-amino-3-oxobutanoate + CoA [RHEA:20736]

Pathway: L-threonine degradation via oxydo-reductase pathway (amino-acid degradation) in Pseudarthrobacter equi.
